Organism: Gossypium hirsutum
Source: MapMan bin assignment (PLAZA 5.0)

Genes assigned to this bin (5):
Gohir.A03G069100, Gohir.A12G180600, Gohir.D03G095600, Gohir.D12G183150, Gohir.D12G183300

MapMan bin: Coenzyme metabolism > iron-sulfur cluster assembly machinery > mitochondrial ISC system > assembly phase > assembly factor (ISD11)
Identifier: 7.11.2.1.4
Parent bin: Coenzyme metabolism > iron-sulfur cluster assembly machinery > mitochondrial ISC system > assembly phase
